ZBTB4: predicted functional interactions
Reactome functional interaction network. Organism: Homo sapiens.

ZBTB4 has a predicted functional interaction (classifier score) with CBFA2T3 (0.91), FOXP4 (0.89), HIC1 (0.88), HIC2 (0.89), KLF16 (0.91), MBD3 (0.88), MBD3L1 (0.89), MBTD1 (0.88), MXD4 (0.89), NELFB (0.88), PRDM5 (0.93), SAP30L (0.89), SIN3B (0.91), SNAI3 (0.91), TLE3 (0.91), ZBTB10 (0.89), ZBTB34 (0.89), ZBTB42 (0.89), ZBTB45 (0.89), ZBTB5 (0.89), ZBTB7A (0.96), ZBTB8A (0.89), ZFHX4 (0.89), ZFP1 (0.91), ZNF157 (0.89), ZNF169 (0.89), ZNF233 (0.89), ZNF239 (0.89), ZNF256 (0.89), ZNF263 (0.89), ZNF331 (0.88), ZNF484 (0.89), ZNF496 (0.90), ZNF91 (0.89).